Leber congenital amaurosis 11
Mus musculus, Rat Genome Database disease ontology annotations

A Leber congenital amaurosis that has material basis in mutation n the IMPDH1 gene on chromosome 7q31.3-q32.

Identifier: DOID:0110216
Synonyms: LCA11
Parent terms: is a autosomal dominant disease; is a Leber congenital amaurosis
Evidence codes: ISO sequence orthology

Genes annotated directly (1):
- Impdh1 (inosine monophosphate dehydrogenase 1): ISO from CTD; ISO from OMIM; ISO from ClinVar PMID:15851576
